Organism: Actinidia chinensis
Source: MapMan bin assignment (PLAZA 5.0)

Genes assigned to this bin (2):
- Actinidia01021
- Actinidia31758

MapMan bin: Protein translocation > chloroplast > outer envelope TOC translocation system > receptor GTPase (Toc33/Toc34)
Identifier: 23.1.2.3
Parent bin: Protein translocation > chloroplast > outer envelope TOC translocation system
